Amino Acid Metabolism in Olivibacter sitiensis DSM 17696
Subsystem of EMBL GEMs Olivibacter sitiensis DSM 17696, a genome-scale metabolic model of Olivibacter sitiensis DSM 17696. It holds 4 reactions and 3 genes.
The model file names no subsystems; reactions are grouped by the subsystem or pathway that their identifiers have in BiGG, VMH, KEGG or MetaCyc, so a group may be only a fragment of its pathway.

1. L-alanine dehydrogenase, EC 1.4.1.1
   L-Alanine + H2O + NAD+ → H+ + NADH + Ammonium + Pyruvate  (cytosol)
   Genes: WP_028295880.1

2. PUTA3, EC 1.2.1.88
   L-Glutamate 5-semialdehyde + H2O + NAD+ → L-Glutamate + 2 H+ + NADH  (cytosol)
   Genes: WP_051293174.1

3. Ornithine transacetylase, EC 2.3.1.35
   N2-Acetyl-L-ornithine + L-Glutamate ⇌ N-Acetyl-L-glutamate + Ornithine  (cytosol)
   Genes: WP_036601552.1

4. Phosphoserine:homoserine phosphotransferase
   L-Homoserine + O-Phospho-L-serine → O-Phospho-L-homoserine + L-Serine  (cytosol)

Genes: WP_028295880.1, WP_036601552.1, WP_051293174.1